# Protein biosynthesis > ribosome biogenesis > large ribosomal subunit (LSU) > LSU proteome

Organism: Panicum hallii
Source: MapMan bin assignment (PLAZA 5.0)

Protein biosynthesis > ribosome biogenesis > large ribosomal subunit (LSU) > LSU proteome > component RPL3 (3):
Pahal.8G041500, Pahal.3G042100, Pahal.3G041700

Protein biosynthesis > ribosome biogenesis > large ribosomal subunit (LSU) > LSU proteome > component RPL10a (3):
- Pahal.5G081900
- Pahal.6G302000
- Pahal.2G131800

Protein biosynthesis > ribosome biogenesis > large ribosomal subunit (LSU) > LSU proteome > component RPL11 (3):
- Pahal.4G115600
- Pahal.5G515000
- Pahal.7G287400

Protein biosynthesis > ribosome biogenesis > large ribosomal subunit (LSU) > LSU proteome > component RPL12 (3):
Pahal.7G276300, Pahal.7G130000, Pahal.1G359800

Protein biosynthesis > ribosome biogenesis > large ribosomal subunit (LSU) > LSU proteome > component RPL13 (3):
- Pahal.5G487000
- Pahal.1G034600
- Pahal.4G348400

Protein biosynthesis > ribosome biogenesis > large ribosomal subunit (LSU) > LSU proteome > component RPL13a (1):
- Pahal.9G083400

Protein biosynthesis > ribosome biogenesis > large ribosomal subunit (LSU) > LSU proteome > component RPL14 (2):
Pahal.1G312100, Pahal.7G219600

Protein biosynthesis > ribosome biogenesis > large ribosomal subunit (LSU) > LSU proteome > component RPL15 (2):
- Pahal.2G039200
- Pahal.2G375100

Protein biosynthesis > ribosome biogenesis > large ribosomal subunit (LSU) > LSU proteome > component RPL17 (4):
- Pahal.3G019800
- Pahal.5G488400
- Pahal.6G276300
- Pahal.8G021900

Protein biosynthesis > ribosome biogenesis > large ribosomal subunit (LSU) > LSU proteome > component RPL18 (3):
- Pahal.9G472500
- Pahal.3G124100
- Pahal.2G480700

Protein biosynthesis > ribosome biogenesis > large ribosomal subunit (LSU) > LSU proteome > component RPL18a (3):
Pahal.8G076100, Pahal.3G179700, Pahal.5G214700

Protein biosynthesis > ribosome biogenesis > large ribosomal subunit (LSU) > LSU proteome > component RPL4 (2):
- Pahal.2G049700
- Pahal.9G051900

Protein biosynthesis > ribosome biogenesis > large ribosomal subunit (LSU) > LSU proteome > component RPL19 (2):
Pahal.4G297500, Pahal.7G318800

Protein biosynthesis > ribosome biogenesis > large ribosomal subunit (LSU) > LSU proteome > component RPL21 (2):
Pahal.9G610200, Pahal.9G202700

Protein biosynthesis > ribosome biogenesis > large ribosomal subunit (LSU) > LSU proteome > component RPL22 (2):
- Pahal.2G481200
- Pahal.9G471200

Protein biosynthesis > ribosome biogenesis > large ribosomal subunit (LSU) > LSU proteome > component RPL23 (3):
Pahal.9G228700, Pahal.9G611600, Pahal.1G444300

Protein biosynthesis > ribosome biogenesis > large ribosomal subunit (LSU) > LSU proteome > component RPL23a (2):
- Pahal.7G208600
- Pahal.1G304400

Protein biosynthesis > ribosome biogenesis > large ribosomal subunit (LSU) > LSU proteome > component RPL24 (1):
Pahal.9G019800

Protein biosynthesis > ribosome biogenesis > large ribosomal subunit (LSU) > LSU proteome > component RPL26 (1):
Pahal.5G468100

Protein biosynthesis > ribosome biogenesis > large ribosomal subunit (LSU) > LSU proteome > component RPL27 (2):
Pahal.3G229801 Pahal.4G157750

Protein biosynthesis > ribosome biogenesis > large ribosomal subunit (LSU) > LSU proteome > component RPL27a (2):
Pahal.1G050800, Pahal.2G444600

Protein biosynthesis > ribosome biogenesis > large ribosomal subunit (LSU) > LSU proteome > component RPL28 (2):
- Pahal.3G196800
- Pahal.5G188400

Protein biosynthesis > ribosome biogenesis > large ribosomal subunit (LSU) > LSU proteome > component RPL5 (2):
Pahal.5G057900, Pahal.5G482100

Protein biosynthesis > ribosome biogenesis > large ribosomal subunit (LSU) > LSU proteome > component RPL29 (2):
- Pahal.3G317200
- Pahal.5G396200

Protein biosynthesis > ribosome biogenesis > large ribosomal subunit (LSU) > LSU proteome > component RPL30 (2):
Pahal.5G412700, Pahal.3G234000

Protein biosynthesis > ribosome biogenesis > large ribosomal subunit (LSU) > LSU proteome > component RPL31 (3):
Pahal.6G257900, Pahal.4G236100, Pahal.1G373000

Protein biosynthesis > ribosome biogenesis > large ribosomal subunit (LSU) > LSU proteome > component RPL32 (4):
- Pahal.2G321200
- Pahal.6G271500
- Pahal.2G320800
- Pahal.6G273000

Protein biosynthesis > ribosome biogenesis > large ribosomal subunit (LSU) > LSU proteome > component RPL34 (4):
Pahal.2G263600, Pahal.7G177500, Pahal.6G214000, Pahal.6G038600

Protein biosynthesis > ribosome biogenesis > large ribosomal subunit (LSU) > LSU proteome > component RPL35 (3):
Pahal.1G238300 Pahal.7G115400 Pahal.4G333800

Protein biosynthesis > ribosome biogenesis > large ribosomal subunit (LSU) > LSU proteome > component RPL35a (3):
Pahal.1G424100, Pahal.3G187400, Pahal.4G296600

Protein biosynthesis > ribosome biogenesis > large ribosomal subunit (LSU) > LSU proteome > component RPL36 (2):
- Pahal.3G251400
- Pahal.5G095700

Protein biosynthesis > ribosome biogenesis > large ribosomal subunit (LSU) > LSU proteome > component RPL36a (2):
Pahal.1G258900, Pahal.2G115300

Protein biosynthesis > ribosome biogenesis > large ribosomal subunit (LSU) > LSU proteome > component RPL37 (3):
Pahal.1G007200, Pahal.1G444600, Pahal.2G298300

Protein biosynthesis > ribosome biogenesis > large ribosomal subunit (LSU) > LSU proteome > component RPL6 (2):
Pahal.1G287300, Pahal.7G187500

Protein biosynthesis > ribosome biogenesis > large ribosomal subunit (LSU) > LSU proteome > component RPL37a (2):
- Pahal.5G206300
- Pahal.7G119200

Protein biosynthesis > ribosome biogenesis > large ribosomal subunit (LSU) > LSU proteome > component RPL38 (4):
- Pahal.6G289200
- Pahal.3G221600
- Pahal.2G402000
- Pahal.2G331900

Protein biosynthesis > ribosome biogenesis > large ribosomal subunit (LSU) > LSU proteome > component RPL39 (2):
Pahal.1G432700, Pahal.4G303200

Protein biosynthesis > ribosome biogenesis > large ribosomal subunit (LSU) > LSU proteome > component RPL40 (8):
Pahal.2G132100, Pahal.2G238900, Pahal.2G239000, Pahal.2G361400, Pahal.2G379200, Pahal.2G379300, Pahal.9G525300, Pahal.9G541400

Protein biosynthesis > ribosome biogenesis > large ribosomal subunit (LSU) > LSU proteome > component RPP0 (2):
- Pahal.6G024400
- Pahal.2G474100

Protein biosynthesis > ribosome biogenesis > large ribosomal subunit (LSU) > LSU proteome > component RPP1 (1):
Pahal.6G014600

Protein biosynthesis > ribosome biogenesis > large ribosomal subunit (LSU) > LSU proteome > component RPP2 (5):
Pahal.2G040500 Pahal.2G043300 Pahal.2G043400 Pahal.2G114000 Pahal.3G258900

Protein biosynthesis > ribosome biogenesis > large ribosomal subunit (LSU) > LSU proteome > component RPP3 (1):
Pahal.4G024900

Protein biosynthesis > ribosome biogenesis > large ribosomal subunit (LSU) > LSU proteome > component RPL7 (4):
Pahal.1G010700 Pahal.6G080800 Pahal.6G289400 Pahal.7G281800

Protein biosynthesis > ribosome biogenesis > large ribosomal subunit (LSU) > LSU proteome > component RPL7a (3):
- Pahal.2G208700
- Pahal.2G325700
- Pahal.6G278700

Protein biosynthesis > ribosome biogenesis > large ribosomal subunit (LSU) > LSU proteome > component RPL8 (3):
Pahal.3G466800 Pahal.3G208200 Pahal.2G105400

Protein biosynthesis > ribosome biogenesis > large ribosomal subunit (LSU) > LSU proteome > component RPL9 (2):
- Pahal.4G355200
- Pahal.1G003100

Protein biosynthesis > ribosome biogenesis > large ribosomal subunit (LSU) > LSU proteome > component RPL10 (4):
- Pahal.3G134200
- Pahal.3G132600
- Pahal.9G477800
- Pahal.1G100500

Identifier: 17.1.2.1
Parent bin: Protein biosynthesis > ribosome biogenesis > large ribosomal subunit (LSU)
Child terms with annotated genes: Protein biosynthesis > ribosome biogenesis > large ribosomal subunit (LSU) > LSU proteome > component RPL3 (3); Protein biosynthesis > ribosome biogenesis > large ribosomal subunit (LSU) > LSU proteome > component RPL10a (3); Protein biosynthesis > ribosome biogenesis > large ribosomal subunit (LSU) > LSU proteome > component RPL11 (3); Protein biosynthesis > ribosome biogenesis > large ribosomal subunit (LSU) > LSU proteome > component RPL12 (3); Protein biosynthesis > ribosome biogenesis > large ribosomal subunit (LSU) > LSU proteome > component RPL13 (3); Protein biosynthesis > ribosome biogenesis > large ribosomal subunit (LSU) > LSU proteome > component RPL13a (1); Protein biosynthesis > ribosome biogenesis > large ribosomal subunit (LSU) > LSU proteome > component RPL14 (2); Protein biosynthesis > ribosome biogenesis > large ribosomal subunit (LSU) > LSU proteome > component RPL15 (2); Protein biosynthesis > ribosome biogenesis > large ribosomal subunit (LSU) > LSU proteome > component RPL17 (4); Protein biosynthesis > ribosome biogenesis > large ribosomal subunit (LSU) > LSU proteome > component RPL18 (3); Protein biosynthesis > ribosome biogenesis > large ribosomal subunit (LSU) > LSU proteome > component RPL18a (3); Protein biosynthesis > ribosome biogenesis > large ribosomal subunit (LSU) > LSU proteome > component RPL4 (2); Protein biosynthesis > ribosome biogenesis > large ribosomal subunit (LSU) > LSU proteome > component RPL19 (2); Protein biosynthesis > ribosome biogenesis > large ribosomal subunit (LSU) > LSU proteome > component RPL21 (2); Protein biosynthesis > ribosome biogenesis > large ribosomal subunit (LSU) > LSU proteome > component RPL22 (2); Protein biosynthesis > ribosome biogenesis > large ribosomal subunit (LSU) > LSU proteome > component RPL23 (3); Protein biosynthesis > ribosome biogenesis > large ribosomal subunit (LSU) > LSU proteome > component RPL23a (2); Protein biosynthesis > ribosome biogenesis > large ribosomal subunit (LSU) > LSU proteome > component RPL24 (1); Protein biosynthesis > ribosome biogenesis > large ribosomal subunit (LSU) > LSU proteome > component RPL26 (1); Protein biosynthesis > ribosome biogenesis > large ribosomal subunit (LSU) > LSU proteome > component RPL27 (2); Protein biosynthesis > ribosome biogenesis > large ribosomal subunit (LSU) > LSU proteome > component RPL27a (2); Protein biosynthesis > ribosome biogenesis > large ribosomal subunit (LSU) > LSU proteome > component RPL28 (2); Protein biosynthesis > ribosome biogenesis > large ribosomal subunit (LSU) > LSU proteome > component RPL5 (2); Protein biosynthesis > ribosome biogenesis > large ribosomal subunit (LSU) > LSU proteome > component RPL29 (2); Protein biosynthesis > ribosome biogenesis > large ribosomal subunit (LSU) > LSU proteome > component RPL30 (2); Protein biosynthesis > ribosome biogenesis > large ribosomal subunit (LSU) > LSU proteome > component RPL31 (3); Protein biosynthesis > ribosome biogenesis > large ribosomal subunit (LSU) > LSU proteome > component RPL32 (4); Protein biosynthesis > ribosome biogenesis > large ribosomal subunit (LSU) > LSU proteome > component RPL34 (4); Protein biosynthesis > ribosome biogenesis > large ribosomal subunit (LSU) > LSU proteome > component RPL35 (3); Protein biosynthesis > ribosome biogenesis > large ribosomal subunit (LSU) > LSU proteome > component RPL35a (3); Protein biosynthesis > ribosome biogenesis > large ribosomal subunit (LSU) > LSU proteome > component RPL36 (2); Protein biosynthesis > ribosome biogenesis > large ribosomal subunit (LSU) > LSU proteome > component RPL36a (2); Protein biosynthesis > ribosome biogenesis > large ribosomal subunit (LSU) > LSU proteome > component RPL37 (3); Protein biosynthesis > ribosome biogenesis > large ribosomal subunit (LSU) > LSU proteome > component RPL6 (2); Protein biosynthesis > ribosome biogenesis > large ribosomal subunit (LSU) > LSU proteome > component RPL37a (2); Protein biosynthesis > ribosome biogenesis > large ribosomal subunit (LSU) > LSU proteome > component RPL38 (4); Protein biosynthesis > ribosome biogenesis > large ribosomal subunit (LSU) > LSU proteome > component RPL39 (2); Protein biosynthesis > ribosome biogenesis > large ribosomal subunit (LSU) > LSU proteome > component RPL40 (8); Protein biosynthesis > ribosome biogenesis > large ribosomal subunit (LSU) > LSU proteome > component RPP0 (2); Protein biosynthesis > ribosome biogenesis > large ribosomal subunit (LSU) > LSU proteome > component RPP1 (1); Protein biosynthesis > ribosome biogenesis > large ribosomal subunit (LSU) > LSU proteome > component RPP2 (5); Protein biosynthesis > ribosome biogenesis > large ribosomal subunit (LSU) > LSU proteome > component RPP3 (1); Protein biosynthesis > ribosome biogenesis > large ribosomal subunit (LSU) > LSU proteome > component RPL7 (4); Protein biosynthesis > ribosome biogenesis > large ribosomal subunit (LSU) > LSU proteome > component RPL7a (3); Protein biosynthesis > ribosome biogenesis > large ribosomal subunit (LSU) > LSU proteome > component RPL8 (3); Protein biosynthesis > ribosome biogenesis > large ribosomal subunit (LSU) > LSU proteome > component RPL9 (2); Protein biosynthesis > ribosome biogenesis > large ribosomal subunit (LSU) > LSU proteome > component RPL10 (4)
